Tryptophan metabolism - Parvicella tangerina
KEGG pathway ptan00380
Organism: Parvicella tangerina (Prokaryotes > Bacteria > Bacteroidota > Parvicella)
The steps and any description are KEGG's general ones. This genome's genes are matched to them by orthology.
Only part of this genome's gene assignments is listed here.
Class: Metabolism > Amino acid metabolism

## Tryptophan metabolism, tryptophan => kynurenine => 2-aminomuconate (module M00038, partly present)
(1) L-Tryptophan => L-Formylkynurenine. L-Tryptophan + Oxygen <=> L-Formylkynurenine (R00678, EC 1.13.11.11). Catalysed by tryptophan 2,3-dioxygenase: kynA (CRYO30217_00114).
(2) L-Formylkynurenine => L-Kynurenine. Reaction R01959.
(3) L-Kynurenine => 3-Hydroxy-L-kynurenine. L-Kynurenine + Oxygen + NADPH + H+ <=> 3-Hydroxy-L-kynurenine + NADP+ + H2O (R01960, EC 1.14.13.9). Catalysed by kynurenine 3-monooxygenase: kmo (CRYO30217_00115).
(4) 3-Hydroxy-L-kynurenine => 3-Hydroxyanthranilate. 3-Hydroxy-L-kynurenine + H2O <=> 3-Hydroxyanthranilate + L-Alanine (R02668, EC 3.7.1.3). Catalysed by kynureninase: kynU (CRYO30217_00914).
(5) 3-Hydroxyanthranilate => 2-Amino-3-carboxymuconate semialdehyde. 3-Hydroxyanthranilate + Oxygen <=> 2-Amino-3-carboxymuconate semialdehyde (R02665, EC 1.13.11.6). Catalysed by 3-hydroxyanthranilate 3,4-dioxygenase: nbaC (CRYO30217_00116).
(6) 2-Amino-3-carboxymuconate semialdehyde => 2-Aminomuconate semialdehyde. Reaction R04323.
(7) 2-Aminomuconate semialdehyde => 2-Aminomuconate. 2-Aminomuconate semialdehyde + NAD+ + H2O <=> 2-Aminomuconate + H+ + NADH (R03889, EC 1.2.1.32). Catalysed by aminomuconate-semialdehyde/2-hydroxymuconate-6-semialdehyde dehydrogenase: amnC (CRYO30217_00030).

## Further reactions
* Indole-3-acetaldehyde => Indole-3-acetate. Indole-3-acetaldehyde + NAD+ + H2O <=> Indole-3-acetate + NADH + H+ (R02678, EC 1.2.1.3). Catalysed by aldehyde dehydrogenase (NAD+): aldB (CRYO30217_00716), gucD (CRYO30217_00718), alkH (CRYO30217_02669).
* (Indol-3-yl)acetamide => Indole-3-acetate. (Indol-3-yl)acetamide + H2O <=> Indole-3-acetate + Ammonia (R03096, EC 3.5.1.4). Catalysed by amidase: amiC (CRYO30217_00882).
* L-Formylkynurenine => Formylanthranilate. L-Formylkynurenine + H2O <=> Formylanthranilate + L-Alanine (R03936, EC 3.7.1.3). Catalysed by kynureninase: kynU.
* L-Kynurenine => Anthranilate. L-Kynurenine + H2O <=> Anthranilate + L-Alanine (R00987, EC 3.7.1.3). Catalysed by kynureninase: kynU.
* 2-Oxoadipate => Glutaryl-CoA. 2-Oxoadipate + CoA + NAD+ <=> Glutaryl-CoA + CO2 + NADH + H+ (R01933, EC 1.2.1.-). Catalysed by dihydrolipoyl dehydrogenase: lpd_1 (CRYO30217_02253), lpd_2 (CRYO30217_03013); 2-oxoglutarate dehydrogenase E2 component (dihydrolipoamide succinyltransferase): aceF (CRYO30217_02521), sucB (CRYO30217_03376).
* Glutaryl-CoA => Crotonoyl-CoA. Glutaryl-CoA + Electron-transferring flavoprotein <=> Crotonoyl-CoA + Reduced electron-transferring flavoprotein + CO2 (R02488, EC 1.3.8.6). Catalysed by glutaryl-CoA dehydrogenase: mmgC_2 (CRYO30217_02940).
* Acetoacetyl-CoA => Acetyl-CoA. 2 Acetyl-CoA <=> CoA + Acetoacetyl-CoA (R00238, EC 2.3.1.9). Catalysed by acetyl-CoA C-acetyltransferase: thlA (CRYO30217_02656).
* 2-Aminomuconate => gamma-Oxalocrotonate. 2-Aminomuconate + H2O <=> gamma-Oxalocrotonate + Ammonia (R03887, EC 3.5.99.5). Catalysed by 2-aminomuconate deaminase: amnD (CRYO30217_03027).
* 5-Hydroxyindoleacetaldehyde => 5-Hydroxyindoleacetate. 5-Hydroxyindoleacetaldehyde + NAD+ + H2O <=> 5-Hydroxyindoleacetate + H+ + NADH (R04903, EC 1.2.1.3). Catalysed by aldehyde dehydrogenase (NAD+): aldB, gucD, alkH.
